A KEGG organism pathway
Organism: Mycolicibacter terrae (Prokaryotes > Bacteria > Actinomycetota > Mycolicibacter)
The steps and any description are KEGG's general ones. This genome's genes are matched to them by orthology.

Genes:
* rnc (4434518_02604): ribonuclease III Rnc [K03685; EC 3.1.26.3]
* orn (4434518_01287): oligoribonuclease Orn [K13288; EC 3.1.-.-]

Name of this pathway: Ribosome biogenesis in eukaryotes - Mycolicibacter terrae
KEGG pathway mter03008
Class: Genetic Information Processing > Translation
